A KEGG organism pathway
Organism: Francisella uliginis (Prokaryotes > Bacteria > other Gammaproteobacteria > Francisella)
Derived from the reference map by orthology, which does not show that the pathway is active here.

Interactions and regulation (reference wiring, genes placed by orthology)
Key: -> activation, -| inhibition, => induced expression, =| repressed expression, --- binding, -+- dissociation, ..> indirect effect, -/- lost interaction, ... state change.
F7310_07670 [iscS]/F7310_03635 [iscS] -> F7310_00590 [TST]
F7310_07670 [iscS]/F7310_03635 [iscS] -> F7310_06165 [tusA]
F7310_07805 [tusE] -> F7310_00535 [mnmA]/F7310_06170 [mnmA] (binding/association)

Genes
F7310_07670: hypothetical protein [K04487; EC 2.8.1.7]
F7310_03635: IscS subfamily cysteine desulfurase [K04487; EC 2.8.1.7]
F7310_00590: sulfurtransferase [K01011; EC 2.8.1.1, 2.8.1.2]
F7310_06165: hypothetical protein [K04085; EC 2.8.1.-]
F7310_07805: sulfurtransferase TusE [K11179; EC 2.8.1.-]
F7310_00535: tRNA 2-thiouridine(34) synthase MnmA [K00566; EC 2.8.1.13]
F7310_06170: tRNA (5-methylaminomethyl-2-thiouridylate)-methyltransferase [K00566; EC 2.8.1.13]
F7310_06520: thiamine biosynthesis protein ThiS [K03154]

Name of this pathway: Sulfur relay system - Francisella uliginis
KEGG pathway frx04122
Class: Genetic Information Processing > Folding, sorting and degradation
